Lipoprotein biosynthesis (N-acyl transfer) in Kribbella jiaozuonensis

Class: Protein modification. Proteins placed by automatic annotation (unreviewed entries).

Member: apolipoprotein N-acyltransferase (EC 2.3.1.269). Genes: lnt (FDA38_26095, A0A4U3LJZ5)
  N-terminal S-1,2-diacyl-sn-glyceryl-L-cysteinyl-[lipoprotein] + a glycerophospholipid = N-acyl-S-1,2-diacyl-sn-glyceryl-L-cysteinyl-[lipoprotein] + a 2-acyl-sn-glycero-3-phospholipid + H(+) [RHEA:48228]
